A KEGG organism pathway
Organism: Thioalkalivibrio nitratireducens (Prokaryotes > Bacteria > other Gammaproteobacteria > Thioalkalivibrio)
Derived from the reference map by orthology, which does not show that the pathway is active here.

Reaction sequence 1:
(1) Phosphatidylethanolamine => Phosphatidyl-N-methylethanolamine. S-Adenosyl-L-methionine + Phosphatidylethanolamine <=> S-Adenosyl-L-homocysteine + Phosphatidyl-N-methylethanolamine (R02056, EC 2.1.1.17). Catalysed by phosphatidylethanolamine/phosphatidyl-N-methylethanolamine N-methyltransferase: TVNIR_0902, TVNIR_3104.
(2) Phosphatidyl-N-methylethanolamine => Phosphatidyl-N-dimethylethanolamine. S-Adenosyl-L-methionine + Phosphatidyl-N-methylethanolamine <=> S-Adenosyl-L-homocysteine + Phosphatidyl-N-dimethylethanolamine (R03424, EC 2.1.1.71). Catalysed by phosphatidylethanolamine/phosphatidyl-N-methylethanolamine N-methyltransferase: TVNIR_0902, TVNIR_3104.
(3) Phosphatidyl-N-dimethylethanolamine => Phosphatidylcholine. S-Adenosyl-L-methionine + Phosphatidyl-N-dimethylethanolamine <=> S-Adenosyl-L-homocysteine + Phosphatidylcholine (R01320, EC 2.1.1.71). Catalysed by phosphatidylethanolamine/phosphatidyl-N-methylethanolamine N-methyltransferase: TVNIR_0902, TVNIR_3104.

Reaction sequence 2:
(1) Phosphatidate => CDP-diacylglycerol. CTP + Phosphatidate <=> Diphosphate + CDP-diacylglycerol (R01799, EC 2.7.7.41). Catalysed by phosphatidate cytidylyltransferase: cdsA_[H] (TVNIR_1967).
(2) CDP-diacylglycerol => Phosphatidylserine. CDP-diacylglycerol + L-Serine <=> CMP + Phosphatidylserine (R01800, EC 2.7.8.8). Catalysed by CDP-diacylglycerol---serine O-phosphatidyltransferase: pssA_[H] (TVNIR_3221).
(3) Phosphatidylserine => Phosphatidylethanolamine. Phosphatidylserine <=> Phosphatidylethanolamine + CO2 (R02055, EC 4.1.1.65). Catalysed by phosphatidylserine decarboxylase: TVNIR_3143, TVNIR_3222.

Further reactions:
* 1,2-Diacyl-sn-glycerol => Phosphatidate. ATP + 1,2-Diacyl-sn-glycerol <=> ADP + Phosphatidate (R02240, EC 2.7.1.107). Catalysed by diacylglycerol kinase (ATP): dgkA_[H] (TVNIR_1069).
* sn-Glycero-3-phosphocholine => sn-Glycerol 3-phosphate + Choline. sn-Glycero-3-phosphocholine + H2O <=> Choline + sn-Glycerol 3-phosphate (R01030, EC 3.1.4.46). Catalysed by glycerophosphoryl diester phosphodiesterase: ugpQ_[H] (TVNIR_1324).
* sn-Glycerol 3-phosphate <=> Glycerone phosphate. sn-Glycerol 3-phosphate + NAD+ <=> Glycerone phosphate + NADH + H+ (R00842, EC 1.1.1.94). Catalysed by glycerol-3-phosphate dehydrogenase (NAD(P)+): gpsA_[H] (TVNIR_3733).
* 1-Acyl-sn-glycerol 3-phosphate => Phosphatidate. Phosphatidate + CoA <=> 1-Acyl-sn-glycerol 3-phosphate + Acyl-CoA (R02241, EC 2.3.1.51). Catalysed by 1-acyl-sn-glycerol-3-phosphate acyltransferase: plsC_[C] (TVNIR_3644).
* sn-Glycerol 3-phosphate <=> Glycerone phosphate. sn-Glycerol 3-phosphate + NADP+ <=> Glycerone phosphate + NADPH + H+ (R00844, EC 1.1.1.94). Catalysed by glycerol-3-phosphate dehydrogenase (NAD(P)+): gpsA_[H].
* sn-Glycerol 3-phosphate <=> Glycerone phosphate. sn-Glycerol 3-phosphate + FAD <=> Glycerone phosphate + FADH2 (R00848, EC 1.1.5.3). Catalysed by glycerol-3-phosphate dehydrogenase: glpD2_[H] (TVNIR_2529); glycerol-3-phosphate dehydrogenase subunit C: glpC_[H] (TVNIR_3431).
* sn-Glycerol 3-phosphate => 1-Acyl-sn-glycerol 3-phosphate. Acyl phosphate + sn-Glycerol 3-phosphate <=> 1-Acyl-sn-glycerol 3-phosphate + Orthophosphate (R12241, EC 2.3.1.275). Catalysed by acyl phosphate:glycerol-3-phosphate acyltransferase: plsY_[H] (TVNIR_0189).
* sn-Glycero-3-phosphoethanolamine => Ethanolamine + sn-Glycerol 3-phosphate. sn-Glycero-3-phosphoethanolamine + H2O <=> Ethanolamine + sn-Glycerol 3-phosphate (R01470, EC 3.1.4.46). Catalysed by glycerophosphoryl diester phosphodiesterase: ugpQ_[H].
* CDP-diacylglycerol => Phosphatidylglycerophosphate. CDP-diacylglycerol + sn-Glycerol 3-phosphate <=> CMP + Phosphatidylglycerophosphate (R01801, EC 2.7.8.5). Catalysed by CDP-diacylglycerol---glycerol-3-phosphate 3-phosphatidyltransferase: pgsA_[H] (TVNIR_1379).
* Phosphatidylglycerophosphate => Phosphatidylglycerol. Phosphatidylglycerophosphate + H2O <=> Phosphatidylglycerol + Orthophosphate (R02029, EC 3.1.3.27). Catalysed by phosphatidylglycerophosphatase A: pgpA_[H] (TVNIR_0996); phosphatidylglycerophosphatase C: TVNIR_0704.
* CDP-diacylglycerol + Phosphatidylglycerol => Cardiolipin. Phosphatidylglycerol + CDP-diacylglycerol <=> Cardiolipin + CMP (R02030, EC 2.7.8.41). Catalysed by cardiolipin synthase (CMP-forming): pgsA_[C] (TVNIR_3397).
* Phosphatidylglycerol => Cardiolipin. 2 Phosphatidylglycerol <=> Cardiolipin + Glycerol (R07390, EC 2.7.8.-). Catalysed by cardiolipin synthase A/B: TVNIR_1568, ywnE_[H] (TVNIR_3195), TVNIR_3387.

The pathway described above: Glycerophospholipid metabolism - Thioalkalivibrio nitratireducens
KEGG pathway tni00564
Class: Metabolism > Lipid metabolism

Modules complete in this genome:
* Phosphatidylcholine (PC) biosynthesis, PE => PC (M00091)
* Phosphatidylethanolamine (PE) biosynthesis, PA => PS => PE (M00093)
